One carbon pool by folate - Cystobacter fuscus
KEGG pathway cfus00670
Organism: Cystobacter fuscus (Prokaryotes > Bacteria > Myxococcota > Cystobacter)
Genes are placed on KEGG's reference pathway by orthology. The organism may not use every step.
Class: Metabolism > Metabolism of cofactors and vitamins

Methionine degradation (module M00035, complete in this genome):
1) L-Methionine => S-Adenosyl-L-methionine. Orthophosphate + Diphosphate + S-Adenosyl-L-methionine <=> ATP + L-Methionine + H2O (R00177, EC 2.5.1.6). Catalysed by S-adenosylmethionine synthetase: CYFUS_009071.
2) S-Adenosyl-L-methionine => S-Adenosyl-L-homocysteine. S-Adenosyl-L-methionine + DNA cytosine <=> S-Adenosyl-L-homocysteine + 5-Methylcytosine in DNA (R04858, EC 2.1.1.37). Catalysed by DNA (cytosine-5)-methyltransferase 1: CYFUS_004834, CYFUS_006619, CYFUS_007031.
3) S-Adenosyl-L-homocysteine => L-Homocysteine. S-Adenosyl-L-homocysteine + H2O <=> Adenosine + L-Homocysteine (R00192, EC 3.13.2.1). Catalysed by adenosylhomocysteinase: CYFUS_004655.
4) L-Serine + L-Homocysteine => L-Cystathionine. L-Serine + L-Homocysteine <=> L-Cystathionine + H2O (R01290, EC 4.2.1.22). Catalysed by cystathionine beta-synthase: CYFUS_002940, CYFUS_007757.

C1-unit interconversion, prokaryotes (module M00140, partly present):
1) Tetrahydrofolate <=> 5,10-Methylenetetrahydrofolate. 5,10-Methylenetetrahydrofolate + Glycine + H2O <=> Tetrahydrofolate + L-Serine (R00945, EC 2.1.2.1). Catalysed by glycine hydroxymethyltransferase: CYFUS_003474.
2) 5,10-Methylenetetrahydrofolate <=> 5,10-Methenyltetrahydrofolate. 5,10-Methylenetetrahydrofolate + NADP+ <=> 5,10-Methenyltetrahydrofolate + NADPH (R01220, EC 1.5.1.5). Catalysed by methylenetetrahydrofolate dehydrogenase (NADP+) / methenyltetrahydrofolate cyclohydrolase: CYFUS_006332.
3) 5,10-Methenyltetrahydrofolate <=> 10-Formyltetrahydrofolate. 5,10-Methenyltetrahydrofolate + H2O <=> 10-Formyltetrahydrofolate + H+ (R01655, EC 3.5.4.9). Catalysed by methylenetetrahydrofolate dehydrogenase (NADP+) / methenyltetrahydrofolate cyclohydrolase: CYFUS_006332.
4) 10-Formyltetrahydrofolate <=> Tetrahydrofolate. Reaction R00943. No gene is listed for this step.

Further reactions:
L-Cystathionine => L-Cysteine. L-Cystathionine + H2O <=> L-Cysteine + Ammonia + 2-Oxobutanoate (R01001, EC 4.4.1.1). Catalysed by cystathionine gamma-lyase: CYFUS_007760.
Tetrahydrofolate <=> 5,10-Methylenetetrahydrofolate. [Protein]-S8-aminomethyldihydrolipoyllysine + Tetrahydrofolate <=> Dihydrolipoylprotein + 5,10-Methylenetetrahydrofolate + Ammonia (R04125, EC 2.1.2.10). Catalysed by glycine cleavage system T protein (aminomethyltransferase): CYFUS_006327.
5,10-Methylenetetrahydrofolate <=> Dihydrofolate. dUMP + 5,10-Methylenetetrahydrofolate <=> Dihydrofolate + dTMP (R02101, EC 2.1.1.45). Catalysed by thymidylate synthase: CYFUS_008290.
Dihydrofolate <=> Tetrahydrofolate. Tetrahydrofolate + NAD+ <=> Dihydrofolate + NADH + H+ (R00936, EC 1.5.1.3). Catalysed by dihydrofolate reductase: CYFUS_008291.
Dihydrofolate <=> Tetrahydrofolate. Tetrahydrofolate + NADP+ <=> Dihydrofolate + NADPH + H+ (R00939, EC 1.5.1.3). Catalysed by dihydrofolate reductase: CYFUS_008291.
5,10-Methylenetetrahydrofolate => 5-Methyltetrahydrofolate. 5-Methyltetrahydrofolate + NAD+ <=> 5,10-Methylenetetrahydrofolate + NADH + H+ (R07168, EC 1.5.1.54). Catalysed by methylenetetrahydrofolate reductase (NADH): CYFUS_006328.
5,10-Methenyltetrahydrofolate => Folinic acid. Folinic acid <=> 5,10-Methenyltetrahydrofolate + H2O (R02300, EC 2.1.2.10). Catalysed by glycine cleavage system T protein (aminomethyltransferase): CYFUS_006327.
Folinic acid => 5,10-Methenyltetrahydrofolate. ATP + Folinic acid + H+ <=> ADP + Orthophosphate + 5,10-Methenyltetrahydrofolate (R02301, EC 6.3.3.2). Catalysed by 5-formyltetrahydrofolate cyclo-ligase: CYFUS_006473.
5,10-Methenyltetrahydrofolate => Tetrahydrofolate. 5'-Phosphoribosylglycinamide + 5,10-Methenyltetrahydrofolate + H2O <=> 5'-Phosphoribosyl-N-formylglycinamide + Tetrahydrofolate (R04326, EC 2.1.2.2). Catalysed by phosphoribosylglycinamide formyltransferase 1: CYFUS_003229.
10-Formyltetrahydrofolate => Tetrahydrofolate. 10-Formyltetrahydrofolate + H2O <=> Formate + Tetrahydrofolate (R00944, EC 3.5.1.10). Catalysed by formyltetrahydrofolate deformylase: CYFUS_002021.
10-Formyltetrahydrofolate <=> Tetrahydrofolate. 10-Formyltetrahydrofolate + 5'-Phosphoribosylglycinamide <=> Tetrahydrofolate + 5'-Phosphoribosyl-N-formylglycinamide (R04325, EC 2.1.2.2). Catalysed by phosphoribosylglycinamide formyltransferase 1: CYFUS_003229.
10-Formyltetrahydrofolate <=> Tetrahydrofolate. 10-Formyltetrahydrofolate + 1-(5'-Phosphoribosyl)-5-amino-4-imidazolecarboxamide <=> Tetrahydrofolate + 1-(5'-Phosphoribosyl)-5-formamido-4-imidazolecarboxamide (R04560, EC 2.1.2.3). Catalysed by phosphoribosylaminoimidazolecarboxamide formyltransferase / IMP cyclohydrolase: CYFUS_003414.
Folate => Tetrahydrofolate. Tetrahydrofolate + 2 NAD+ <=> Folate + 2 NADH + 2 H+ (R00937, EC 1.5.1.3). Catalysed by dihydrofolate reductase: CYFUS_008291.
Folate => Tetrahydrofolate. Tetrahydrofolate + 2 NADP+ <=> Folate + 2 NADPH + 2 H+ (R00940, EC 1.5.1.3). Catalysed by dihydrofolate reductase: CYFUS_008291.
Folate <=> Dihydrofolate. Dihydrofolate + NAD+ <=> Folate + NADH + H+ (R02235, EC 1.5.1.3). Catalysed by dihydrofolate reductase: CYFUS_008291.
Folate <=> Dihydrofolate. Dihydrofolate + NADP+ <=> Folate + NADPH + H+ (R02236, EC 1.5.1.3). Catalysed by dihydrofolate reductase: CYFUS_008291.

Other genes on the map:
CYFUS_006325: glycine dehydrogenase (aminomethyl-transferring) [K00281; EC 1.4.4.2]
CYFUS_003754: dihydrolipoamide dehydrogenase [K00382; EC 1.8.1.4]
CYFUS_006326: glycine cleavage system protein H [K02437]

Modules complete in this genome:
Methionine degradation (M00035)
Cysteine biosynthesis, homocysteine + serine => cysteine (M00338)
Glycine cleavage system (M00621)
